Organism: Terrisporobacter hibernicus MCA3, genome GCF_020809405.1 (Clostridia); 1 of 1 orthologous groups of one pathway present.

- Eda, 2-keto-3-deoxy-6-phosphogluconate aldolase (COG0800; EC 4.1.2.14): JW646_RS04545 (WP_228416756.1, 215 aa)
  2-dehydro-3-deoxy-6-phospho-D-gluconate = D-glyceraldehyde 3-phosphate + pyruvate

Pathway or system: Entner-Doudoroff pathway.
